A KEGG organism pathway
Organism: Pseudogulbenkiania sp. NH8B (Prokaryotes > Bacteria > Betaproteobacteria > Pseudogulbenkiania)
Projected from a reference pathway through KEGG orthologs, so not all of it need apply to this organism.

[Reactions]
- 1D-myo-Inositol 3-phosphate => myo-Inositol. 1D-myo-Inositol 3-phosphate + H2O <=> myo-Inositol + Orthophosphate (R01187, EC 3.1.3.25). Catalysed by myo-inositol-1(or 4)-monophosphatase: NH8B_0708, NH8B_4071.
- Inositol 1-phosphate => myo-Inositol. Inositol 1-phosphate + H2O <=> myo-Inositol + Orthophosphate (R01185, EC 3.1.3.25). Catalysed by myo-inositol-1(or 4)-monophosphatase: NH8B_0708, NH8B_4071.
- 3-Oxopropanoate => Acetyl-CoA. 3-Oxopropanoate + CoA + NAD+ <=> Acetyl-CoA + CO2 + NADH + H+ (R00705, EC 1.2.1.18, 1.2.1.27). Catalysed by malonate-semialdehyde dehydrogenase (acetylating) / methylmalonate-semialdehyde dehydrogenase: NH8B_0700, NH8B_1763, NH8B_2827.
- 3-Oxopropanoate => Acetyl-CoA. 3-Oxopropanoate + CoA + NADP+ <=> Acetyl-CoA + CO2 + NADPH + H+ (R00706, EC 1.2.1.18). Catalysed by malonate-semialdehyde dehydrogenase (acetylating) / methylmalonate-semialdehyde dehydrogenase: NH8B_0700, NH8B_1763, NH8B_2827.
- Glycerone phosphate => D-Glyceraldehyde 3-phosphate. D-Glyceraldehyde 3-phosphate <=> Glycerone phosphate (R01015, EC 5.3.1.1). Catalysed by triosephosphate isomerase (TIM): NH8B_0612.
- myo-Inositol 4-phosphate => myo-Inositol. myo-Inositol 4-phosphate + H2O <=> myo-Inositol + Orthophosphate (R01186, EC 3.1.3.25). Catalysed by myo-inositol-1(or 4)-monophosphatase: NH8B_0708, NH8B_4071.

This pathway is Inositol phosphate metabolism - Pseudogulbenkiania sp. NH8B.
KEGG pathway pse00562
Class: Metabolism > Carbohydrate metabolism
